Organism: Ananas comosus
Source: MapMan bin assignment (PLAZA 5.0)

Genes assigned to this bin (1):
- LOC109708022 (bifunctional nitrilase/nitrile hydratase NIT4B-like)

MapMan bin: Clade-specific metabolism > Brassicaceae > glucosinolate degradation > nitrilase
Identifier: 30.1.2.5
Parent bin: Clade-specific metabolism > Brassicaceae > glucosinolate degradation
